MapMan bin: Photosynthesis > photophosphorylation > cytochrome b6/f complex > assembly > assembly factor (DAC)
Species: Hordeum vulgare
Database: MapMan bin assignment (PLAZA 5.0)
Identifier: 1.1.2.9.6
Parent bin: Photosynthesis > photophosphorylation > cytochrome b6/f complex > assembly

Genes assigned to this bin (1):
- Horvu_MOREX_3H01G479600
